# AALP_AA2G189200 targets

Organism: Arabis alpina
Source: PlantRegMap
Method: promoter scan with the factor's binding motif, no further support

Genes with the motif in their promoter (281):
AALP_AA7G175800, AALP_AA4G240000, AALP_AAs63180U000200, AALP_AA7G157700, AALP_AA1G013700, AALP_AA3G236900, AALP_AA8G052400, AALP_AA1G288500, AALP_AA3G263800, AALP_AAs66918U000800, AALP_AA4G024900, AALP_AA3G003700, AALP_AAs60132U000100, AALP_AA2G141200, AALP_AA4G142000, AALP_AA3G219400, AALP_AA2G134000, AALP_AA4G201000, AALP_AA1G242400, AALP_AA1G095700, AALP_AA6G150700, AALP_AA2G179100, AALP_AA3G319600, AALP_AA3G238400, AALP_AA3G237100,
AALP_AA3G320800, AALP_AA5G136900, AALP_AA8G394100, AALP_AA2G142500, AALP_AA2G249900, AALP_AAs51563U000100, AALP_AA6G019400, AALP_AA6G047800, AALP_AA5G178900, AALP_AA6G115300, AALP_AA7G071200, AALP_AA3G280800, AALP_AA5G094600, AALP_AA4G154300, AALP_AA4G173000, AALP_AA7G178000, AALP_AA4G203300, AALP_AA5G245200, AALP_AAs60350U000100, AALP_AA8G229300, AALP_AA5G046000, AALP_AA8G197200, AALP_AA2G058100, AALP_AA1G190300, AALP_AA1G276400,
AALP_AA8G113500, AALP_AA8G413900, AALP_AA2G241900, AALP_AA7G036300, AALP_AA6G007600, AALP_AA2G132900, AALP_AA6G032800, AALP_AA2G237400, AALP_AAs49591U000200, AALP_AA8G254800, AALP_AAs39140U000500, AALP_AA6G040900, AALP_AA8G243500, AALP_AA2G250000, AALP_AA1G092000, AALP_AA7G065600, AALP_AAs67142U000200, AALP_AA2G109500, AALP_AA7G016700, AALP_AA2G097100, AALP_AAs52928U000400, AALP_AA2G073800, AALP_AA7G269000, AALP_AA4G132000, AALP_AA4G151000,
AALP_AA6G013900, AALP_AA4G207400, AALP_AAs43732U000100, AALP_AA5G134800, AALP_AA6G177400, AALP_AA1G137700, AALP_AA2G179400, AALP_AA1G027700, AALP_AA7G138800, AALP_AA1G232400, AALP_AA4G215100, AALP_AA6G111200, AALP_AA8G272100, AALP_AA1G227000, AALP_AA3G127700, AALP_AA3G002300, AALP_AA8G233400, AALP_AA2G069100, AALP_AA8G161200, AALP_AA5G026500, AALP_AA7G015000, AALP_AA8G450000, AALP_AA7G210200, AALP_AA6G142000, AALP_AAs56901U000400,
AALP_AA2G216200, AALP_AA8G129300, AALP_AA6G116200, AALP_AAs39140U000400, AALP_AA1G180000, AALP_AA4G178800, AALP_AA8G072300, AALP_AA8G367800, AALP_AA5G242900, AALP_AA5G006700, AALP_AA7G170500, AALP_AA3G054300, AALP_AA6G063800, AALP_AA5G229200, AALP_AA5G249500, AALP_AA2G200900, AALP_AA5G129400, AALP_AA3G231300, AALP_AA2G057900, AALP_AA3G177900, AALP_AA4G009600, AALP_AAs44593U000100, AALP_AA1G139800, AALP_AA2G163700, AALP_AA1G227300,
AALP_AA4G131400, AALP_AA3G057400, AALP_AA1G147900, AALP_AA7G003100, AALP_AA8G444800, AALP_AA3G030100, AALP_AA8G160100, AALP_AA8G238400, AALP_AA6G098300, AALP_AA1G315500, AALP_AA1G334800, AALP_AA2G154000, AALP_AA8G310700, AALP_AA1G087500, AALP_AA5G025100, AALP_AA4G268000, AALP_AA6G116100, AALP_AA6G220400, AALP_AA8G239400, AALP_AA6G002700, AALP_AA3G069000, AALP_AA3G019700, AALP_AA5G079100, AALP_AA8G401600, AALP_AA7G089900,
AALP_AA8G330100, AALP_AA1G215300, AALP_AAs67532U001600, AALP_AA6G079200, AALP_AA3G149100, AALP_AA4G094500, AALP_AA6G165400, AALP_AA5G116500, AALP_AA8G229800, AALP_AA8G287600, AALP_AA6G075500, AALP_AA7G088500, AALP_AA8G001400, AALP_AA2G057600, AALP_AA1G178700, AALP_AA7G018200, AALP_AA2G244300, AALP_AA6G079300, AALP_AA5G196900, AALP_AA7G102300, AALP_AA8G401300, AALP_AA5G148200, AALP_AA2G244200, AALP_AA1G303900, AALP_AA6G116600,
AALP_AA3G258600, AALP_AA8G514100, AALP_AA8G321000, AALP_AA4G133700, AALP_AA2G197600, AALP_AA8G006200, AALP_AAs67142U000100, AALP_AA5G114500, AALP_AA8G188600, AALP_AAs59949U000300, AALP_AA1G249400, AALP_AA5G121800, AALP_AA3G013400, AALP_AA7G059400, SPL6, AALP_AA6G233200, AALP_AA3G058700, AALP_AA7G093700, AALP_AA2G182900, AALP_AA8G272000, AALP_AA3G290500, AALP_AA7G247100, AALP_AAs51321U000800, AALP_AA1G293100, AALP_AA7G161800,
AALP_AA6G038400, AALP_AA7G130200, AALP_AA3G346500, AALP_AA2G009500, AALP_AA8G300000, AALP_AA5G143800, AALP_AA5G250900, AALP_AA2G127700, AALP_AA5G231500, AALP_AA5G007500, AALP_AA4G240500, AALP_AA2G085000, AALP_AA8G368000, AALP_AAs58048U000700, AALP_AA6G151200, AALP_AAs51915U000100, AALP_AA8G474100, AALP_AA6G220100, AALP_AA3G119100, AALP_AAs71129U000200, AALP_AA6G265600, AALP_AA2G138500, AALP_AA2G061400, AALP_AA6G073500, AALP_AA6G075400,
AALP_AAs62458U000200, AALP_AA3G132400, AALP_AA3G264500, AALP_AA3G246300, AALP_AAs66918U001300, AALP_AA3G264700, AALP_AA1G215200, AALP_AA6G128600, AALP_AA2G201600, AALP_AA6G329400, AALP_AA4G069800, AALP_AA6G249700, AALP_AA6G330700, AALP_AA7G103500, AALP_AA8G449900, AALP_AA4G252500, AALP_AAs73006U000200, AALP_AAs51035U000100, AALP_AA8G322600, AALP_AA5G111600, AALP_AA8G134200, AALP_AA8G235800, AALP_AA5G233700, AALP_AAs49591U000100, AALP_AA6G074800,
AALP_AA1G250900, AALP_AA6G091200, AALP_AA5G128900, AALP_AAs56901U000200, AALP_AA6G238900, AALP_AA4G170300, AALP_AA1G077300, AALP_AAs50802U000100, AALP_AA5G177600, AALP_AA3G290800, AALP_AA3G325300, AALP_AAs42556U000700, AALP_AA8G273300, AALP_AAs68488U000200, AALP_AAs66804U000100, AALP_AA3G212900, AALP_AA6G248900, AALP_AA4G210900, AALP_AA2G240600, AALP_AA1G226400, AALP_AAs43016U000500, AALP_AAs70657U000200, AALP_AA8G274600, AALP_AA4G203000, AALP_AA3G040700,
AALP_AA5G005200, AALP_AA4G045200, AALP_AA3G045200, AALP_AA6G032300, AALP_AA7G026300, AALP_AAs42556U000600
